CCNT1: predicted functional interactions
Reactome functional interaction network. Organism: Homo sapiens.

CCNT1 has a predicted functional interaction (classifier score) with ACTC1 (0.93), ARID2 (0.91), BRD4 (0.94), BRDT (0.93), CCNC (0.90), CCNT2 (0.98), CDK6 (0.92), CDK8 (0.98), DDX5 (0.89), DOT1L (0.96), HEXIM1 (0.91), HEXIM2 (0.91), LARP7 (0.91), MED1 (0.92), MED26 (0.89), MYBL2 (0.89), MYC (0.91), NPM1 (0.88), OXSR1 (0.88), PCBP1 (0.88), PPP1R10 (0.89), PRPF40A (0.92), SENP2 (0.91), SMC5 (0.89), SNW1 (0.92), TAF1 (0.91), TAF2 (0.93), TAF7 (0.90), TOP1 (0.92), WDR82 (0.96), XRCC6 (0.88).